One subsystem of Gut microbiome atlas model msp_0553, a genome-scale metabolic model of unclassified Christensenellaceae-Catabacteriaceae (metagenomic species pangenome msp_0553): 17 reactions.
The model file names no subsystems; reactions are grouped by the subsystem or pathway that their identifiers have in BiGG, VMH, KEGG or MetaCyc, so a group may be only a fragment of its pathway.

1. ATP:D-ribose 5-phosphotransferase, EC 2.7.1.15
   ATP + D-Ribose → ADP + ribose-5-phosphate  (cytosol)

2. ATP:D-ribose-5-phosphate pyrophosphotransferase, EC 2.7.6.1
   ATP + ribose-5-phosphate → AMP + PRPP  (cytosol)

3. D-Ribose-5-phosphate ketol-isomerase, EC 5.3.1.6
   ribose-5-phosphate ⇌ D-Ribulose5-phosphate  (cytosol)

4. D-Ribulose-5-phosphate 3-epimerase, EC 5.1.3.1
   D-Ribulose5-phosphate ⇌ D-Xylulose5-phosphate  (cytosol)

5. D-Ribose 1,5-phosphomutase, EC 5.4.2.2, 5.4.2.7
   Ribose 1-phosphate ⇌ ribose-5-phosphate  (cytosol)

6. beta-D-Glucose:NAD+ 1-oxoreductase, EC 1.1.1.47
   NAD + beta-D-Glucose ⇌ NADH + H+ + Gluconolactone  (cytosol)

7. D-Glucono-1,5-lactone lactonohydrolase, EC 3.1.1.17
   H2O + Gluconolactone → H+ + GLCN  (cytosol)

8. D-gluconate hydro-lyase, EC 4.2.1.39
   GLCN → H2O + 2-keto-3-deoxygluconate  (cytosol)

9. ATP:2-dehydro-3-deoxy-D-gluconate 6-phosphotransferase, EC 2.7.1.45
   ATP + 2-keto-3-deoxygluconate → ADP + 2-Keto-3-deoxy-6-phosphogluconate  (cytosol)

10. 2-dehydro-3-deoxy-D-gluconate-6-phosphate, EC 4.1.2.14
   2-Keto-3-deoxy-6-phosphogluconate ⇌ Pyruvate + Glyceraldehyde3-phosphate  (cytosol)

11. 2-Deoxy-D-ribose-5-phosphate acetaldehyde-lyase, EC 4.1.2.4
   deoxyribose-5-phosphate ⇌ Acetaldehyde + Glyceraldehyde3-phosphate  (cytosol)

12. Sedoheptulose-7-phosphate:D-glyceraldehyde-3-phosphate, EC 2.2.1.1
   Glyceraldehyde3-phosphate + Sedoheptulose7-phosphate → ribose-5-phosphate + D-Xylulose5-phosphate  (cytosol)

13. beta-D-Glucose:NADP+ 1-oxoreductase, EC 1.1.1.47
   NADP + beta-D-Glucose ⇌ NADPH + H+ + Gluconolactone  (cytosol)

14. 6-Phospho-D-glucono-1,5-lactone lactonohydrolase, EC 3.1.1.31
   H2O + 6-phospho-D-glucono-1-5-lactone → H+ + 6-Phospho-D-gluconate  (cytosol)

15. 2-Deoxy-D-ribose 1-phosphate 1,5-phosphomutase, EC 5.4.2.7
   deoxyribose-1-phosphate ⇌ deoxyribose-5-phosphate  (cytosol)

16. Deoxyribokinase, EC 2.7.1.15
   ADP + deoxyribose-5-phosphate ⇌ ATP + Thyminose  (cytosol)

17. glycerate kinase, EC 2.7.1.31
   ATP + Glycerate → ADP + 2-Phospho-D-glycerate  (cytosol)

Subsystem: Pentose phosphate pathway